L-histidine biosynthesis in Streptosporangium minutum

Class: Amino-acid biosynthesis. Proteins placed by automatic annotation (unreviewed entries).

Sub-pathway: L-histidine from 5-phospho-alpha-D-ribose 1-diphosphate
Step 1 of 9: ATP phosphoribosyltransferase (EC 2.4.2.17). Genes: hisG (CA984_35380, A0A243R8T0)
  1-(5-phospho-beta-D-ribosyl)-ATP + diphosphate = 5-phospho-alpha-D-ribose 1-diphosphate + ATP [RHEA:18473]
Step 2 of 9: phosphoribosyl-ATP diphosphatase (EC 3.6.1.31). Genes: hisE (CA984_35385, A0A243R8R4)
  1-(5-phospho-beta-D-ribosyl)-ATP + H2O = 1-(5-phospho-beta-D-ribosyl)-5'-AMP + diphosphate + H(+) [RHEA:22828]
Step 3 of 9: phosphoribosyl-AMP cyclohydrolase (EC 3.5.4.19); phosphoribosyl-ATP diphosphatase (EC 3.6.1.31). Genes: hisI (CA984_27050, A0A243REQ7)
  1-(5-phospho-beta-D-ribosyl)-5'-AMP + H2O = 1-(5-phospho-beta-D-ribosyl)-5-[(5-phospho-beta-D-ribosylamino)methylideneamino]imidazole-4-carboxamide [RHEA:20049]
  1-(5-phospho-beta-D-ribosyl)-ATP + H2O = 1-(5-phospho-beta-D-ribosyl)-5'-AMP + diphosphate + H(+) [RHEA:22828]
Step 4 of 9: 1-(5-phosphoribosyl)-5-[(5-phosphoribosylamino)methylideneamino]imidazole-4-carboxamide isomerase (EC 5.3.1.16). Genes: hisA (CA984_15835, A0A243RML6)
  1-(5-phospho-beta-D-ribosyl)-5-[(5-phospho-beta-D-ribosylamino)methylideneamino]imidazole-4-carboxamide = 5-[(5-phospho-1-deoxy-D-ribulos-1-ylimino)methylamino]-1-(5-phospho-beta-D-ribosyl)imidazole-4-carboxamide [RHEA:15469]
Step 5 of 9: imidazole glycerol-phosphate synthase (EC 4.3.2.10). Genes: hisF (CA984_15825, A0A243RMN8)
  5-[(5-phospho-1-deoxy-D-ribulos-1-ylimino)methylamino]-1-(5-phospho-beta-D-ribosyl)imidazole-4-carboxamide + L-glutamine = D-erythro-1-(imidazol-4-yl)glycerol 3-phosphate + 5-amino-1-(5-phospho-beta-D-ribosyl)imidazole-4-carboxamide + L-glutamate + H(+) [RHEA:24793]
Step 5 of 9: imidazole glycerol-phosphate synthase (EC 4.3.2.10); glutaminase (EC 3.5.1.2). Genes: hisH (CA984_15845, A0A243RMN4)
  5-[(5-phospho-1-deoxy-D-ribulos-1-ylimino)methylamino]-1-(5-phospho-beta-D-ribosyl)imidazole-4-carboxamide + L-glutamine = D-erythro-1-(imidazol-4-yl)glycerol 3-phosphate + 5-amino-1-(5-phospho-beta-D-ribosyl)imidazole-4-carboxamide + L-glutamate + H(+) [RHEA:24793]
  L-glutamine + H2O = L-glutamate + NH4(+) [RHEA:15889]
Step 6 of 9: imidazoleglycerol-phosphate dehydratase (EC 4.2.1.19). Genes: hisB (CA984_15850, A0A243RMW0)
  D-erythro-1-(imidazol-4-yl)glycerol 3-phosphate = 3-(imidazol-4-yl)-2-oxopropyl phosphate + H2O [RHEA:11040]
Step 7 of 9: histidinol-phosphate transaminase (EC 2.6.1.9). Genes: hisC (CA984_15855, A0A243RML4)
  L-histidinol phosphate + 2-oxoglutarate = 3-(imidazol-4-yl)-2-oxopropyl phosphate + L-glutamate [RHEA:23744]
Step 8 of 9: histidinol-phosphatase (EC 3.1.3.15). Genes: CA984_03005 (A0A243RYA8)
  L-histidinol phosphate + H2O = L-histidinol + phosphate [RHEA:14465]
Step 9 of 9: histidinol dehydrogenase (EC 1.1.1.23). Genes: hisD (CA984_15860, A0A243RMM9)
  L-histidinol + 2 NAD(+) + H2O = L-histidine + 2 NADH + 3 H(+) [RHEA:20641]
